Organism: Mesorhizobium australicum WSM2073. Proteins placed by automatic annotation (unreviewed entries).

Sub-pathway: (R)-lactate from methylglyoxal
Step 2 of 2: hydroxyacylglutathione hydrolase (EC 3.1.2.6). Genes: gloB (Mesau_01587, L0KI33)
  an S-(2-hydroxyacyl)glutathione + H2O = a 2-hydroxy carboxylate + glutathione + H(+) [RHEA:21864]

Not placed at a step:
Other members. Genes: Mesau_04338 (L0KNI0)

Pathway: methylglyoxal degradation (secondary metabolite metabolism) in Mesorhizobium australicum WSM2073.
